Organism: Oceanipulchritudo coccoides. Proteins placed by automatic annotation (unreviewed entries).

Member: UDP-3-O-(3-hydroxymyristoyl)glucosamine N-acyltransferase (EC 2.3.1.191). Genes: lpxD (G0Q06_02825, A0A6B2LZA8)
  a UDP-3-O-[(3R)-3-hydroxyacyl]-alpha-D-glucosamine + a (3R)-hydroxyacyl-[ACP] = a UDP-2-N,3-O-bis[(3R)-3-hydroxyacyl]-alpha-D-glucosamine + holo-[ACP] + H(+) [RHEA:53836]

Pathway: LPS lipid A biosynthesis (bacterial outer membrane biogenesis) in Oceanipulchritudo coccoides.
